Pathway: Valine, leucine and isoleucine biosynthesis - Spiroplasma melliferum
KEGG pathway smei00290
Organism: Spiroplasma melliferum (Prokaryotes > Bacteria > Mycoplasmatota > Spiroplasma)
The steps and any description are KEGG's general ones. This genome's genes are matched to them by orthology.
Only part of this genome's gene assignments is listed here.
Class: Metabolism > Amino acid metabolism

Reactions
L-Threonine => 2-Oxobutanoate. L-Threonine <=> 2-Oxobutanoate + Ammonia (R00996, EC 4.3.1.19). Catalysed by threonine dehydratase: SRED_002222.
